Cysteine and methionine metabolism - Streptomyces cyaneochromogenes
KEGG pathway scya00270
Organism: Streptomyces cyaneochromogenes (Prokaryotes > Bacteria > Actinomycetota > Streptomyces)
Projected from a reference pathway through KEGG orthologs, so not all of it need apply to this organism.
Class: Metabolism > Amino acid metabolism

Cysteine and methionine are sulfur-containing amino acids. Cysteine is synthesized from serine through different pathways in different organism groups. In bacteria and plants, cysteine is converted from serine (via acetylserine) by transfer of hydrogen sulfide. In animals, methionine-derived homocysteine is used as sulfur source and its condensation product with serine (cystathionine) is converted to cysteine. Cysteine is metabolized to pyruvate in multiple routes. Methionine is an essential amino acid, which animals cannot synthesize. In bacteria and plants, methionine is synthesized from aspartate. S-Adenosylmethionine (SAM), synthesized from methionine and ATP, is a methyl group donor in many important transfer reactions including DNA methylation for regulation of gene expression. SAM may also be used to regenerate methionine in the methionine salvage pathway.

## Methionine biosynthesis, aspartate => homoserine => methionine (module M00017, complete in this genome)
Step 1: L-Aspartate => 4-Phospho-L-aspartate. ATP + L-Aspartate <=> ADP + 4-Phospho-L-aspartate (R00480, EC 2.7.2.4). Catalysed by aspartate kinase: EJ357_25520.
Step 2: 4-Phospho-L-aspartate => L-Aspartate 4-semialdehyde. L-Aspartate 4-semialdehyde + Orthophosphate + NADP+ <=> 4-Phospho-L-aspartate + NADPH + H+ (R02291, EC 1.2.1.11). Catalysed by aspartate-semialdehyde dehydrogenase: EJ357_15945, EJ357_25525.
Step 3: L-Aspartate 4-semialdehyde <=> L-Homoserine. L-Homoserine + NAD+ <=> L-Aspartate 4-semialdehyde + NADH + H+ (R01773, EC 1.1.1.3). Catalysed by homoserine dehydrogenase: EJ357_31505. Alternatively: L-Homoserine + NADP+ <=> L-Aspartate 4-semialdehyde + NADPH + H+ (R01775, EC 1.1.1.3). Catalysed by homoserine dehydrogenase: EJ357_31505.
Step 4: L-Homoserine <=> O-Succinyl-L-homoserine. Succinyl-CoA + L-Homoserine <=> CoA + O-Succinyl-L-homoserine (R01777, EC 2.3.1.46). Catalysed by homoserine O-acetyltransferase/O-succinyltransferase: EJ357_43935.
Step 5: O-Succinyl-L-homoserine => L-Cystathionine. O-Succinyl-L-homoserine + L-Cysteine <=> L-Cystathionine + Succinate (R03260, EC 2.5.1.48). Catalysed by cystathionine gamma-synthase: EJ357_29310.
Step 6: From the product of step 3: L-Homoserine => O-Phospho-L-homoserine. ATP + L-Homoserine <=> ADP + O-Phospho-L-homoserine (R01771, EC 2.7.1.39). Catalysed by homoserine kinase: EJ357_31515.
Step 7: O-Phospho-L-homoserine => L-Cystathionine. Reaction R13363. No gene is listed for this step.
Step 8: L-Cystathionine => L-Homocysteine. L-Cystathionine + H2O <=> L-Homocysteine + Ammonia + Pyruvate (R01286, EC 4.4.1.13). Catalysed by cysteine-S-conjugate beta-lyase: EJ357_02700.
Step 9: L-Homocysteine => L-Methionine. 5-Methyltetrahydrofolate + L-Homocysteine <=> Tetrahydrofolate + L-Methionine (R00946, EC 2.1.1.13). Catalysed by 5-methyltetrahydrofolate--homocysteine methyltransferase: metH (EJ357_09235). Alternatively: 5-Methyltetrahydropteroyltri-L-glutamate + L-Homocysteine <=> Tetrahydropteroyltri-L-glutamate + L-Methionine (R04405, EC 2.1.1.14). Catalysed by 5-methyltetrahydropteroyltriglutamate--homocysteine methyltransferase: EJ357_38765.

## Cysteine biosynthesis, homocysteine + serine => cysteine (module M00338, complete in this genome)
Step 1: L-Serine + L-Homocysteine => L-Cystathionine. L-Serine + L-Homocysteine <=> L-Cystathionine + H2O (R01290, EC 4.2.1.22). Catalysed by cystathionine beta-synthase: EJ357_18590.
Step 2: L-Cystathionine <=> L-Cysteine. L-Cystathionine + H2O <=> L-Cysteine + Ammonia + 2-Oxobutanoate (R01001, EC 4.4.1.1). Catalysed by cystathionine gamma-lyase: EJ357_23065.

## Methionine salvage pathway (module M00034, partly present)
Step 1: L-Methionine => S-Adenosyl-L-methionine. Orthophosphate + Diphosphate + S-Adenosyl-L-methionine <=> ATP + L-Methionine + H2O (R00177, EC 2.5.1.6). Catalysed by S-adenosylmethionine synthetase: EJ357_08160.
Step 2: S-Adenosyl-L-methionine => S-Adenosylmethioninamine. Reaction R00178. No gene is listed for this step.
Step 3: S-Adenosylmethioninamine => 5'-Methylthioadenosine. S-Adenosylmethioninamine + Putrescine <=> 5'-Methylthioadenosine + Spermidine (R01920, EC 2.5.1.16). Catalysed by spermidine synthase: EJ357_25255.
Step 4: 5'-Methylthioadenosine => 5-Methylthio-D-ribose. Reaction R01401. No gene is listed for this step.
Step 5: 5-Methylthio-D-ribose => S-Methyl-5-thio-D-ribose 1-phosphate. ATP + 5-Methylthio-D-ribose <=> ADP + S-Methyl-5-thio-D-ribose 1-phosphate (R04143, EC 2.7.1.100). Catalysed by 5-methylthioribose kinase: mtnK (EJ357_09265).
Alternative to steps 4-5: 5'-Methylthioadenosine => S-Methyl-5-thio-D-ribose 1-phosphate. 5'-Methylthioadenosine + Orthophosphate <=> Adenine + S-Methyl-5-thio-D-ribose 1-phosphate (R01402, EC 2.4.2.28). Catalysed by 5'-methylthioadenosine phosphorylase: EJ357_19270; purine-nucleoside/S-methyl-5'-thioadenosine phosphorylase / adenosine deaminase: pgeF (EJ357_12215).
Step 6: S-Methyl-5-thio-D-ribose 1-phosphate <=> S-Methyl-5-thio-D-ribulose 1-phosphate (R04420, EC 5.3.1.23). Catalysed by methylthioribose-1-phosphate isomerase: mtnA (EJ357_09310), mtnA (EJ357_18130).
Step 7: S-Methyl-5-thio-D-ribulose 1-phosphate => 2,3-Diketo-5-methylthiopentyl-1-phosphate. S-Methyl-5-thio-D-ribulose 1-phosphate <=> 2,3-Diketo-5-methylthiopentyl-1-phosphate + H2O (R07392, EC 4.2.1.109). Catalysed by methylthioribulose-1-phosphate dehydratase: mtnB (EJ357_09295).
Step 8: 2,3-Diketo-5-methylthiopentyl-1-phosphate => 2-Hydroxy-3-keto-5-methylthiopentenyl-1-phosphate. Reaction R07393. No gene is listed for this step.
Step 9: 2-Hydroxy-3-keto-5-methylthiopentenyl-1-phosphate => 1,2-Dihydroxy-5-(methylthio)pent-1-en-3-one. Reaction R07394. No gene is listed for this step.
Alternative to steps 8-9: 2,3-Diketo-5-methylthiopentyl-1-phosphate => 1,2-Dihydroxy-5-(methylthio)pent-1-en-3-one. 2,3-Diketo-5-methylthiopentyl-1-phosphate + H2O <=> 1,2-Dihydroxy-5-(methylthio)pent-1-en-3-one + Orthophosphate (R07395, EC 3.1.3.77). Catalysed by enolase-phosphatase E1: mtnC (EJ357_09290).
Step 10: 1,2-Dihydroxy-5-(methylthio)pent-1-en-3-one => 4-Methylthio-2-oxobutanoic acid. 1,2-Dihydroxy-5-(methylthio)pent-1-en-3-one + Oxygen <=> 4-Methylthio-2-oxobutanoic acid + Formate (R07364, EC 1.13.11.54). Catalysed by 1,2-dihydroxy-3-keto-5-methylthiopentene dioxygenase: EJ357_09285.
Step 11: 4-Methylthio-2-oxobutanoic acid => L-Methionine. Reaction R07396 or R12507. No gene is listed for this step.

## Further reactions
S-Adenosyl-L-homocysteine => L-Homocysteine. S-Adenosyl-L-homocysteine + H2O <=> Adenosine + L-Homocysteine (R00192, EC 3.13.2.1). Catalysed by adenosylhomocysteinase: EJ357_18195.
L-Methionine => Methanethiol. L-Methionine + H2O <=> Methanethiol + Ammonia + 2-Oxobutanoate (R00654, EC 4.4.1.11). Catalysed by methionine-gamma-lyase: EJ357_06915.
Methanethiol => L-Methionine. O-Acetyl-L-homoserine + Methanethiol <=> L-Methionine + Acetate (R00651, EC 2.5.1.49). Catalysed by O-acetylhomoserine (thiol)-lyase: EJ357_43940.
5'-Methylthioadenosine => 5'-S-Methyl-5'-thioinosine. 5'-Methylthioadenosine + H2O <=> 5'-S-Methyl-5'-thioinosine + Ammonia (R09660, EC 3.5.4.31). Catalysed by 5-methylthioadenosine/S-adenosylhomocysteine deaminase: EJ357_09340, EJ357_11540, EJ357_42155.
1,2-Dihydroxy-5-(methylthio)pent-1-en-3-one => 3-(Methylthio)propanoate. 1,2-Dihydroxy-5-(methylthio)pent-1-en-3-one + Oxygen <=> 3-(Methylthio)propanoate + Formate + CO (R07363, EC 1.13.11.53). Catalysed by 1,2-dihydroxy-3-keto-5-methylthiopentene dioxygenase: EJ357_09285.
L-Homocysteine => L-Methionine. S-Methyl-L-methionine + L-Homocysteine <=> 2 L-Methionine (R11063, EC 2.1.1.10). Catalysed by homocysteine S-methyltransferase: EJ357_36610.
S-Inosyl-L-homocysteine => S-Adenosyl-L-homocysteine. S-Adenosyl-L-homocysteine + H2O <=> S-Inosyl-L-homocysteine + Ammonia (R00193, EC 3.5.4.28). Catalysed by 5-methylthioadenosine/S-adenosylhomocysteine deaminase: EJ357_09340, EJ357_11540, EJ357_42155.
L-Homoserine => O-Acetyl-L-homoserine. Acetyl-CoA + L-Homoserine <=> CoA + O-Acetyl-L-homoserine (R01776, EC 2.3.1.31). Catalysed by homoserine O-acetyltransferase/O-succinyltransferase: EJ357_43935.
O-Acetyl-L-homoserine => L-Homocysteine. O-Acetyl-L-homoserine + Hydrogen sulfide <=> L-Homocysteine + Acetate (R01287, EC 2.5.1.49). Catalysed by O-acetylhomoserine (thiol)-lyase: EJ357_43940.
O-Acetyl-L-homoserine => L-Homocysteine. O-Acetyl-L-homoserine + Thiosulfate + Thioredoxin + H+ <=> L-Homocysteine + Sulfite + Thioredoxin disulfide + Acetate (R02026). Catalysed by cystathionine gamma-synthase: EJ357_29310; O-acetylhomoserine (thiol)-lyase: EJ357_43940.
O-Acetyl-L-homoserine => L-Cystathionine. O-Acetyl-L-homoserine + L-Cysteine <=> L-Cystathionine + Acetate (R03217, EC 2.5.1.48). Catalysed by cystathionine gamma-synthase: EJ357_29310.
O-Succinyl-L-homoserine => 2-Oxobutanoate. O-Succinyl-L-homoserine + H2O <=> 2-Oxobutanoate + Succinate + Ammonia (R00999, EC 2.5.1.48). Catalysed by cystathionine gamma-synthase: EJ357_29310.
2-Oxobutanoate <=> (S)-2-Aminobutanoate. (S)-2-Aminobutanoate + 2-Oxoglutarate <=> 2-Oxobutanoate + L-Glutamate (R10991, EC 2.6.1.42). Catalysed by branched-chain amino acid aminotransferase: EJ357_08530, EJ357_32545.
(S)-2-Aminobutanoate => gamma-L-Glutamyl-L-2-aminobutyrate. ATP + L-Glutamate + (S)-2-Aminobutanoate <=> ADP + Orthophosphate + gamma-L-Glutamyl-L-2-aminobutyrate (R10993, EC 6.3.2.2). Catalysed by glutamate---cysteine ligase: egtA (EJ357_04500).
O-Succinyl-L-homoserine => L-Homocysteine. O-Succinyl-L-homoserine + Hydrogen sulfide <=> L-Homocysteine + Succinate (R01288, EC 2.5.1.48). Catalysed by cystathionine gamma-synthase: EJ357_29310.
L-Cysteine <=> Pyruvate. L-Cysteine + H2O <=> Hydrogen sulfide + Pyruvate + Ammonia (R00782, EC 4.4.1.1, 4.4.1.13, 4.4.1.28). Catalysed by cystathionine gamma-lyase: EJ357_23065; cysteine-S-conjugate beta-lyase: EJ357_02700; L-cysteine desulfidase: EJ357_41930.
3-Sulfino-L-alanine => 3-Sulfinylpyruvate. 3-Sulfino-L-alanine + 2-Oxoglutarate <=> 3-Sulfinylpyruvate + L-Glutamate (R02619, EC 2.6.1.1). Catalysed by aspartate aminotransferase: EJ357_27525.
Mercaptopyruvate => Pyruvate. Mercaptopyruvate + Thioredoxin <=> Hydrogen sulfide + Pyruvate + Thioredoxin disulfide (R03105, EC 2.8.1.2). Catalysed by thiosulfate/3-mercaptopyruvate sulfurtransferase: EJ357_21280, EJ357_34440.
L-Cysteine <=> Mercaptopyruvate. L-Cysteine + 2-Oxoglutarate <=> Mercaptopyruvate + Glutamate (R00896, EC 2.6.1.1). Catalysed by aspartate aminotransferase: EJ357_27525.
L-Cysteate <=> 3-Sulfopyruvate. L-Cysteate + 2-Oxoglutarate <=> 3-Sulfopyruvate + L-Glutamate (R02433, EC 2.6.1.1). Catalysed by aspartate aminotransferase: EJ357_27525.
L-Cystine => Thiocysteine. L-Cystine + H2O <=> Pyruvate + Ammonia + Thiocysteine (R02408, EC 4.4.1.1, 4.4.1.13). Catalysed by cystathionine gamma-lyase: EJ357_23065; cysteine-S-conjugate beta-lyase: EJ357_02700.
L-Serine => Dehydroalanine. L-Serine <=> Dehydroalanine + H2O (R00590, EC 4.3.1.17). Catalysed by L-serine dehydratase: EJ357_07040, EJ357_32225.
O-Phospho-L-serine <=> 3-Phosphonooxypyruvate. O-Phospho-L-serine + 2-Oxoglutarate <=> 3-Phosphonooxypyruvate + L-Glutamate (R04173, EC 2.6.1.52). Catalysed by phosphoserine aminotransferase: serC (EJ357_20275).
3-Phosphonooxypyruvate <=> 3-Phospho-D-glycerate. 3-Phospho-D-glycerate + NAD+ <=> 3-Phosphonooxypyruvate + NADH + H+ (R01513, EC 1.1.1.95). Catalysed by D-3-phosphoglycerate dehydrogenase / 2-oxoglutarate reductase: EJ357_15865, EJ357_32470.
O-Phospho-L-serine => S-Sulfo-L-cysteine. O-Phospho-L-serine + Thiosulfate <=> S-Sulfo-L-cysteine + Orthophosphate (R12092, EC 2.8.5.1). Catalysed by S-sulfo-L-cysteine synthase (3-phospho-L-serine-dependent): EJ357_03935, EJ357_35980.
1-Aminocyclopropane-1-carboxylate => 2-Oxobutanoate. 1-Aminocyclopropane-1-carboxylate + H2O <=> 2-Oxobutanoate + Ammonia (R00997, EC 3.5.99.7). Catalysed by 1-aminocyclopropane-1-carboxylate deaminase: EJ357_10985.
(2R)-3-Sulfolactate <=> 3-Sulfopyruvate. (2R)-3-Sulfolactate + NAD+ <=> 3-Sulfopyruvate + NADH + H+ (R07136, EC 1.1.1.37). Catalysed by malate dehydrogenase: EJ357_28480.

## Modules complete in this genome
Cysteine biosynthesis, homocysteine + serine => cysteine (M00338)
Methionine biosynthesis, aspartate => homoserine => methionine (M00017)
